Galactose metabolism in Sphingobium ummariense RL-3

Class: Carbohydrate metabolism. Proteins placed by automatic annotation (unreviewed entries).

Member: UDP-glucose 4-epimerase (EC 5.1.3.2). Genes: M529_14860 (T0J0B5)
  UDP-alpha-D-glucose = UDP-alpha-D-galactose [RHEA:22168]
